Fe-Mo cofactor biosynthesis in Desulfobulbus propionicus DSM 2032

Class: Cofactor biosynthesis. Proteins placed by automatic annotation (unreviewed entries).

Other members. Genes: Despr_2704 (A0A7U3YNW1), Despr_2706 (A0A7U4DQ50)
